Ubiquinone and other terpenoid-quinone biosynthesis in Dietzia cercidiphylli
Subsystem of 498199.7 (emmamglass/ProbioticsAndWomensHealth), a genome-scale metabolic model of Dietzia cercidiphylli. It holds 24 reactions and 29 genes.
The model file names no subsystems; reactions are grouped by the subsystem or pathway that their identifiers have in BiGG, VMH, KEGG or MetaCyc, so a group may be only a fragment of its pathway.
Identifiers like dpc:A6048_12970 are KEGG genes, often of other species, which seem to stand in for this genome's matching genes.

1. (1R,6R)-6-hydroxy-2-succinylcyclohexa-2,4-diene-1-carboxylate hydrolyase (2-succinylbenzoate-forming) (rxn20471_c), EC 4.2.1.113
   SHCHC → Succinylbenzoate + H2O  (cytosol)
   Genes: dpc:A6048_12970

2. O-Succinylbenzoate:CoA ligase (AMP-forming) (rxn02831_c), EC 6.2.1.26
   Succinylbenzoate + ATP + CoA → Succinylbenzoyl-CoA + PPi + AMP + H+  (cytosol)
   Genes: dpc:A6048_13005

3. Naphthoate Synthase (rxn32673_c), EC 4.1.3.36
   Succinylbenzoyl-CoA + H+ ⇌ 1,4-Dihydroxy-2-naphthoyl-CoA + H2O  (cytosol)
   Genes: dpc:A6048_12975

4. 1,4-dihydroxy-2-naphthoyl-CoA hydrolase (rxn25494_c), EC 3.1.2.28
   H2O + 1,4-Dihydroxy-2-naphthoyl-CoA → CoA + H+ + 1-4-Dihydroxy-2-naphthoate  (cytosol)
   Genes: dpc:A6048_08025 or btra:F544_1490 or dpc:A6048_07555

5. rxn04673 (rxn04673_c), EC 2.5.1.-
   1-4-Dihydroxy-2-naphthoate + Phytyl diphosphate → Demethylphylloquinone + CO2 + PPi + 2 H+  (cytosol)
   Genes: diz:CT688_12440

6. rxn04674 (rxn04674_c), EC 2.1.1.163
   S-Adenosyl-L-methionine + Demethylphylloquinone → Vitamin K1 + S-Adenosyl-homocysteine + H+  (cytosol)
   Genes: dpc:A6048_12925 or mba:Mbar_A0008 or hbo:Hbor_13870 or mau:Micau_0392

7. R08774 (rxn15783_c), EC 2.1.1.201
   2-Polyprenyl-6-methoxy-1,4-benzoquinone + S-Adenosyl-L-methionine ⇌ 2-Polyprenyl-3-methyl-6-methoxy-1,4-benzoquinone + S-Adenosyl-homocysteine + H+  (cytosol)
   Genes: dpc:A6048_12925 or mba:Mbar_A0008 or hbo:Hbor_13870 or mau:Micau_0392

8. S-Adenosyl-L-Methione:Demethylmenaquinone Methyltransferase (rxn06831_c), EC 2.1.1.163
   S-Adenosyl-L-methionine + 2dmmq7 ⇌ mql7 + S-Adenosyl-homocysteine + H+  (cytosol)
   Genes: dpc:A6048_12925 or mba:Mbar_A0008 or hbo:Hbor_13870 or mau:Micau_0392

9. S-adenosyl-L-methione:demethylmenaquinol methyltransferase (rxn16584_c), EC 2.1.1.163
   Demethylmenaquinol + S-Adenosyl-L-methionine ⇌ Menaquinol + S-Adenosyl-homocysteine + H+  (cytosol)
   Genes: dpc:A6048_12925 or mba:Mbar_A0008 or hbo:Hbor_13870 or mau:Micau_0392

10. R05614 (rxn32357_c), EC 2.1.1.64
   2-Octaprenyl-3-methyl-5-hydroxy-6-methoxy-1,4-benzoquinone + S-Adenosyl-L-methionine ⇌ Ubiquinone-8 + S-Adenosyl-homocysteine + 3 H+  (cytosol)
   Genes: pbor:BSF38_05326 or mfu:LILAB_34675 or lrs:PX52LOC_01983

11. S-Adenosyl-L-Methionine:3-(All-Trans-Octaprenyl)Benzene-1,2-Diol 2-O-Methyltransferase (rxn03395_c), EC 2.1.1.222
   2-Octaprenyl-6-hydroxyphenol + S-Adenosyl-L-methionine ⇌ 2-Octaprenyl-6-methoxyphenol + S-Adenosyl-homocysteine + H+  (cytosol)
   Genes: pbor:BSF38_05326 or mfu:LILAB_34675 or lrs:PX52LOC_01983

12. S-Adenosyl-L-Methionine:3-Polyprenylcatechol 1-O-Methyltransferase; (rxn33220_c), EC 2.1.1.-, 2.1.1.222
   3-Polyprenylcatechol + S-Adenosyl-L-methionine ⇌ 2-Polyprenyl-6-methoxyphenol + S-Adenosyl-homocysteine + H+  (cytosol)
   Genes: pbor:BSF38_05326 or mfu:LILAB_34675 or lrs:PX52LOC_01983

13. R08781 (rxn15785_c), EC 2.1.1.114, 2.1.1.64
   2-Polyprenyl-3-methyl-5-hydroxy-6-methoxy-1,4-benzoquinone + S-Adenosyl-L-methionine ⇌ S-Adenosyl-homocysteine + Q  (cytosol)
   Genes: pbor:BSF38_05326 or mfu:LILAB_34675 or lrs:PX52LOC_01983

14. Nadh:Menaquinone Oxidoreductase (rxn11156_c), EC 1.6.5.2
   NADH + H+ + mql7 ⇌ NAD + Menaquinol  (cytosol)
   Genes: dpc:A6048_17135 or pkc:PKB_1121 or emg:BBD33_11400 or dat:HRM2_16600

15. Tyrosine Transaminase (rxn37937_c), EC 2.6.1.1, 2.6.1.5, 2.6.1.57
   L-Tyrosine + 2-Oxoglutarate ⇌ L-Glutamate + p-hydroxyphenylpyruvate  (cytosol)
   Genes: dpc:A6048_06010 or dde:Dde_3596 or dpc:A6048_01700 or diz:CT688_06840

16. 4-Hydroxybenzoyl-CoA hydrolase (rxn00965_c), EC 3.1.2.23
   4-Hydroxybenzoyl-CoA + H2O → 4-Hydroxybenzoate + CoA + H+  (cytosol)
   Genes: laq:GLA29479_2644

17. rxn03397_c, EC 2.1.1.201
   2-Octaprenyl-6-methoxy-1,4-benzoquinone + S-Adenosyl-L-methionine → 2-Octaprenyl-3-methyl-6-methoxy-1,4-benzoquinone + S-Adenosyl-homocysteine + H+  (cytosol)
   Genes: dpc:A6048_12925 or mba:Mbar_A0008 or hbo:Hbor_13870 or mau:Micau_0392

18. R07501 (rxn23797_c), EC 2.1.1.-, 2.1.1.295
   2-Methyl-6-phytylquinol + S-Adenosyl-L-methionine → 2,3-Dimethyl-5-phytylquinol + S-Adenosyl-homocysteine + H+  (cytosol)
   Genes: tar:TALC_00982 or mfo:Metfor_1715

19. R07502 (rxn23798_c), EC 5.5.1.24
   2,3-Dimethyl-5-phytylquinol → gamma-Tocopherol  (cytosol)
   Genes: diz:CT688_10440

20. S-adenosyl-L-methionine:gamma-tocopherol 5-O-methyltransferase (rxn27334_c), EC 2.1.1.95
   gamma-Tocopherol + S-Adenosyl-L-methionine → Vitamin E + S-Adenosyl-homocysteine + H+  (cytosol)
   Genes: rva:Rvan_2344

21. R07503 (rxn23799_c)
   2-Methyl-6-phytylquinol → delta-Tocopherol  (cytosol)
   Genes: diz:CT688_10440

22. RXN-2562 (rxn23800_c), EC 2.1.1.95
   delta-Tocopherol + S-Adenosyl-L-methionine → beta-Tocopherol + S-Adenosyl-homocysteine + H+  (cytosol)
   Genes: rva:Rvan_2344

23. Menf (rxn19940_c), EC 5.4.4.2, 5.4.99.6
   Chorismate ⇌ Isochorismate  (cytosol)
   Genes: dpc:A6048_09605

24. Sephchc Synthase (rxn17648_c), EC 2.2.1.9
   2-Oxoglutarate + H+ + Isochorismate → 2-Succinyl-5-enolpyruvyl-6-hydroxy-3-cyclohexene-1-carboxylate + CO2  (cytosol)
   Genes: diz:CT688_12395

Genes: diz:CT688_12440, rva:Rvan_2344, dpc:A6048_12970, dpc:A6048_06010, dde:Dde_3596, dpc:A6048_01700, diz:CT688_06840, dpc:A6048_12975, laq:GLA29479_2644, dpc:A6048_12925, mba:Mbar_A0008, hbo:Hbor_13870, mau:Micau_0392, tar:TALC_00982, mfo:Metfor_1715, dpc:A6048_13005, dpc:A6048_17135, pkc:PKB_1121, emg:BBD33_11400, dat:HRM2_16600, pbor:BSF38_05326, mfu:LILAB_34675, lrs:PX52LOC_01983, dpc:A6048_08025, btra:F544_1490, dpc:A6048_07555, diz:CT688_10440, dpc:A6048_09605, diz:CT688_12395